superpathway of fatty acid biosynthesis II (plant)

Organism: Manihot esculenta
Source: CassavaCyc table of unknown date (computationally predicted pathway/genome database)

Reactions in order:
[fatty acid biosynthesis initiation I]
1. acetyl-CoA + a [carboxyl-carrier protein dimer]-N6-carboxybiotinyl-L-lysine => malonyl-CoA + a [biotin carboxyl-carrier-protein dimer]-N6-biotinyl-L-lysine (EC 2.1.3.15; RXN0-5055)
   no enzyme is linked to this step in the database
2. malonyl-CoA + a soluble [acyl-carrier protein] => coenzyme A + a malonyl-[acp] (EC 2.3.1.39; MALONYL-COA-ACP-TRANSACYL-RXN)
   enzyme: malonyl-CoA-ACP transacylase, encoded by Manes.18G127700
3. acetyl-CoA + a malonyl-[acp] + H+ => an acetoacetyl-[acp] + coenzyme A + CO2 (EC 2.3.1.180; 2.3.1.180-RXN)
   enzyme: "β-ketoacyl-ACP synthase", encoded by Manes.01G076900, Manes.02G036200
[palmitate biosynthesis II (bacteria and plants)]
4. an acetoacetyl-[acp] + NADPH + H+ => a (3R)-3-hydroxybutanoyl-[acp] + NADP+ (EC 1.1.1.100; RXN-9514)
   enzyme: 3-oxoacyl-[acyl-carrier-protein] reductase, encoded by Manes.S080800, Manes.S061800, Manes.13G015500, Manes.07G028700
   enzyme: acetoacetyl-[acyl-carrier protein] reductase, encoded by Manes.12G014900, Manes.06G025500
5. a (3R)-3-hydroxybutanoyl-[acp] => H2O + a (2E)-but-2-enoyl-[acp] (EC 4.2.1.59; 4.2.1.58-RXN)
   enzyme: (3R)-3-hydroxybutanoyl-[acyl-carrier-protein] hydratase, encoded by Manes.01G139400
6. a (2E)-but-2-enoyl-[acp] + NADH + H+ => a butanoyl-[acp] + NAD+ (EC 1.3.1.9; RXN-9657)
   enzyme: enoyl-[acyl-carrier-protein] reductase (NADH), encoded by Manes.15G102700, Manes.07G033800
   enzyme: crotonyl-[acp] reductase, encoded by Manes.08G046300
7. a butanoyl-[acp] + a malonyl-[acp] + H+ => a 3-oxohexanoyl-[acp] + CO2 + a soluble [acyl-carrier protein] (EC 2.3.1.179, 2.3.1.41; RXN-9516)
   enzyme: 3-oxo-hexanoyl-[acyl-carrier protein] synthase, encoded by Manes.15G120000
8. a 3-oxohexanoyl-[acp] + NADPH + H+ => a (3R)-3-hydroxyhexanoyl-[acp] + NADP+ (EC 1.1.1.100; RXN-9518)
   enzyme: 3-oxoacyl-[acyl-carrier-protein] reductase, encoded by Manes.S080800, Manes.S061800, Manes.13G015500, Manes.07G028700
   enzyme: 3-hydroxyhexanoyl-[acyl-carrier protein] reductase, encoded by Manes.12G014900, Manes.06G025500
9. a (3R)-3-hydroxyhexanoyl-[acp] => a (2E)-hex-2-enoyl-[acp] + H2O (EC 4.2.1.59; RXN-9520)
   enzyme: 3-hydroxyacyl-[acyl-carrier-protein] dehydratase, encoded by Manes.01G139400
10. a (2E)-hex-2-enoyl-[acp] + NADH + H+ => a hexanoyl-[acp] + NAD+ (EC 1.3.1.9; RXN-9658)
   enzyme: enoyl-[acyl-carrier-protein] reductase (NADH), encoded by Manes.15G102700, Manes.07G033800
   enzyme: trans hex-2-enoyl-[acp]-reductase, encoded by Manes.08G046300
11. a hexanoyl-[acp] + a malonyl-[acp] + H+ => a 3-oxooctanoyl-[acp] + CO2 + a soluble [acyl-carrier protein] (EC 2.3.1.179, 2.3.1.41; RXN-9523)
   enzyme: 3-oxo-octanoyl-[acyl-carrier protein] synthase, encoded by Manes.15G120000
12. a 3-oxooctanoyl-[acp] + NADPH + H+ => a (3R)-3-hydroxyoctanoyl-[acp] + NADP+ (EC 1.1.1.100; RXN-9524)
   enzyme: 3-oxoacyl-[acyl-carrier-protein] reductase, encoded by Manes.S080800, Manes.S061800, Manes.13G015500, Manes.07G028700
   enzyme: 3-oxo-octanoyl-[acyl-carrier protein] reductase, encoded by Manes.12G014900, Manes.06G025500
13. a (3R)-3-hydroxyoctanoyl-[acp] => a (2E)-oct-2-enoyl-[acp] + H2O (EC 4.2.1.59; 4.2.1.59-RXN)
   enzyme: 3-hydroxyacyl-[acyl-carrier-protein] dehydratase, encoded by Manes.01G139400
14. a (2E)-oct-2-enoyl-[acp] + NADH + H+ => an octanoyl-[acp] + NAD+ (EC 1.3.1.9; RXN-9659)
   enzyme: enoyl-[acyl-carrier-protein] reductase (NADH), encoded by Manes.15G102700, Manes.07G033800
   enzyme: trans oct-2-enoyl-[acp] reductase, encoded by Manes.08G046300
15. an octanoyl-[acp] + a malonyl-[acp] + H+ => a 3-oxodecanoyl-[acp] + CO2 + a soluble [acyl-carrier protein] (EC 2.3.1.179, 2.3.1.41; RXN-9527)
   enzyme: 3-oxo-decanoyl-[acyl-carrier protein] synthase, encoded by Manes.15G120000
16. a 3-oxodecanoyl-[acp] + NADPH + H+ => a (3R)-3-hydroxydecanoyl-[acp] + NADP+ (EC 1.1.1.100; RXN-9528)
   enzyme: 3-oxoacyl-[acyl-carrier-protein] reductase, encoded by Manes.S080800, Manes.S061800, Manes.13G015500, Manes.07G028700
   enzyme: 3-oxo-decanoyl-[acyl-carrier protein] reductase, encoded by Manes.12G014900, Manes.06G025500
17. a (3R)-3-hydroxydecanoyl-[acp] => a (2E)-dec-2-enoyl-[acp] + H2O (EC 4.2.1.59; RXN-9655)
   enzyme: 3-hydroxyacyl-[acyl-carrier-protein] dehydratase, encoded by Manes.01G139400
18. a (2E)-dec-2-enoyl-[acp] + NADH + H+ => a decanoyl-[acp] + NAD+ (EC 1.3.1.9; RXN-9660)
   enzyme: enoyl-[acyl-carrier-protein] reductase (NADH), encoded by Manes.15G102700, Manes.07G033800
   enzyme: "trans-Δ2-decenoyl-[acp]-reductase", encoded by Manes.08G046300
19. a decanoyl-[acp] + a malonyl-[acp] + H+ => a 3-oxododecanoyl-[acp] + CO2 + a soluble [acyl-carrier protein] (EC 2.3.1.179, 2.3.1.41; RXN-9531)
   enzyme: 3-oxo-dodecanoyl-[acyl-carrier protein] synthase, encoded by Manes.15G120000
20. a 3-oxododecanoyl-[acp] + NADPH + H+ => a (3R)-3-hydroxydodecanoyl-[acp] + NADP+ (EC 1.1.1.100; RXN-9532)
   enzyme: 3-oxoacyl-[acyl-carrier-protein] reductase, encoded by Manes.S080800, Manes.S061800, Manes.13G015500, Manes.07G028700
   enzyme: 3-oxo-dodecanoyl-[acyl-carrier protein] reductase, encoded by Manes.12G014900, Manes.06G025500
21. a (3R)-3-hydroxydodecanoyl-[acp] => a (2E)-dodec-2-enoyl-[acp] + H2O (EC 4.2.1.59; RXN-9533)
   enzyme: 3-hydroxyacyl-[acyl-carrier-protein] dehydratase, encoded by Manes.01G139400
22. a (2E)-dodec-2-enoyl-[acp] + NADH + H+ => a dodecanoyl-[acp] + NAD+ (EC 1.3.1.9; RXN-9661)
   enzyme: enoyl-[acyl-carrier-protein] reductase (NADH), encoded by Manes.15G102700, Manes.07G033800
   enzyme: trans dodec-2-enoyl-[acp] reductase, encoded by Manes.08G046300
23. a dodecanoyl-[acp] + a malonyl-[acp] + H+ => a 3-oxotetradecanoyl-[acp] + CO2 + a soluble [acyl-carrier protein] (EC 2.3.1.41, 2.3.1.179; RXN-9535)
   enzyme: "β-ketomeristoyl-[acp] synthase", encoded by Manes.15G120000
24. a 3-oxotetradecanoyl-[acp] + NADPH + H+ => a (3R)-3-hydroxytetradecanoyl-[acp] + NADP+ (EC 1.1.1.100; RXN-9536)
   enzyme: 3-oxoacyl-[acyl-carrier-protein] reductase, encoded by Manes.S080800, Manes.S061800, Manes.13G015500, Manes.07G028700
   enzyme: 3-oxo-meristoyl-[acyl-carrier protein] reductase, encoded by Manes.12G014900, Manes.06G025500
25. a (3R)-3-hydroxytetradecanoyl-[acp] => a (2E)-tetradec-2-enoyl-[acp] + H2O (EC 4.2.1.59; RXN-9537)
   enzyme: 3-hydroxyacyl-[acyl-carrier-protein] dehydratase, encoded by Manes.01G139400
26. a (2E)-tetradec-2-enoyl-[acp] + NADH + H+ => a myristoyl-[acp] + NAD+ (EC 1.3.1.9; RXN-9662)
   enzyme: enoyl-[acyl-carrier-protein] reductase (NADH), encoded by Manes.15G102700, Manes.07G033800
   enzyme: trans tetradec-2-enoyl-[acp] reductase, encoded by Manes.08G046300
27. a myristoyl-[acp] + a malonyl-[acp] + H+ => a 3-oxohexadecanoyl-[acp] + CO2 + a soluble [acyl-carrier protein] (EC 2.3.1.179, 2.3.1.41; RXN-9539)
   enzyme: 3-oxo-palmitoyl-[acyl-carrier protein] synthase, encoded by Manes.15G120000
28. a 3-oxohexadecanoyl-[acp] + NADPH + H+ => a (3R)-3-hydroxyhexadecanoyl-[acp] + NADP+ (EC 1.1.1.100; RXN-9540)
   enzyme: 3-oxoacyl-[acyl-carrier-protein] reductase, encoded by Manes.S080800, Manes.S061800, Manes.13G015500, Manes.07G028700
   enzyme: 3-oxo-palmitoyl-[acyl-carrier protein] reductase, encoded by Manes.12G014900, Manes.06G025500
29. a (3R)-3-hydroxyhexadecanoyl-[acp] => H2O + a (2E)-hexadec-2-enoyl-[acp] (EC 4.2.1.59; 4.2.1.61-RXN)
   enzyme: 3-hydroxyacyl-[acyl-carrier-protein] dehydratase, encoded by Manes.01G139400
30. a (2E)-hexadec-2-enoyl-[acp] + NADH + H+ => a palmitoyl-[acp] + NAD+ (EC 1.3.1.9; RXN-9663)
   enzyme: enoyl-[acyl-carrier-protein] reductase (NADH), encoded by Manes.15G102700, Manes.07G033800
   enzyme: trans hexadecenoyl-[acp] reductase, encoded by Manes.08G046300
31. a palmitoyl-[acp] + H2O => palmitate + a soluble [acyl-carrier protein] + H+ (EC 3.1.2.14; RXN-9549)
   no enzyme is linked to this step in the database
32. palmitate + coenzyme A + ATP => palmitoyl-CoA + diphosphate + AMP (EC 6.2.1.3; RXN-9623)
   enzyme: long-chain-fatty-acid--CoA ligase, encoded by Manes.15G006200, Manes.15G006100, Manes.13G135800, Manes.12G098900, Manes.10G130400, Manes.15G026900, Manes.13G010800, Manes.12G010100, Manes.11G037400, Manes.09G167400, Manes.03G180700
   enzyme: palmitate-CoA ligase, encoded by Manes.S001600, Manes.18G076900, Manes.17G097400, Manes.13G060600, Manes.05G012700, Manes.02G162800, Manes.02G010300, Manes.01G230600
33. a dodecanoyl-[acp] + H2O => a soluble [acyl-carrier protein] + laurate + H+ (EC 3.1.2.21; 3.1.2.21-RXN)
   no enzyme is linked to this step in the database
   follows step 22
34. laurate + coenzyme A + ATP => lauroyl-CoA + diphosphate + AMP (EC 6.2.1.2, 6.2.1.3; RXN-16393)
   enzyme: medium-chain acyl-CoA ligase, encoded by Manes.15G006200, Manes.15G006100, Manes.13G135800, Manes.12G098900, Manes.10G130400, Manes.15G026900, Manes.09G167400, Manes.03G180700
[stearate biosynthesis II (bacteria and plants)]
35. a palmitoyl-[acp] + malonyl-CoA + H+ => a 3-oxooctadecanoyl-[acp] + CO2 + coenzyme A (EC 2.3.1.41; RXN-9632)
   enzyme: 3-oxo-stearoyl-[acyl-carrier protein] synthase, encoded by Manes.16G091400
36. a 3-oxooctadecanoyl-[acp] + NADPH + H+ => a (3R)-3-hydroxyoctadecanoyl-[acp] + NADP+ (EC 1.1.1.100; RXN-9633)
   enzyme: 3-oxoacyl-[acyl-carrier-protein] reductase, encoded by Manes.S080800, Manes.S061800, Manes.13G015500, Manes.07G028700
   enzyme: 3-oxo-stearoyl-[acyl-carrier protein] reductase, encoded by Manes.12G014900, Manes.06G025500
37. a (3R)-3-hydroxyoctadecanoyl-[acp] => a (2E)-octadec-2-enoyl-[acp] + H2O (EC 4.2.1.59; RXN-9634)
   enzyme: 3-hydroxyacyl-[acyl-carrier-protein] dehydratase, encoded by Manes.01G139400
38. a (2E)-octadec-2-enoyl-[acp] + NADH + H+ => a stearoyl-[acp] + NAD+ (EC 1.3.1.9; RXN-9635)
   enzyme: enoyl-[acyl-carrier-protein] reductase (NADH), encoded by Manes.15G102700, Manes.07G033800
   enzyme: trans-octadec-2-enoyl-[acyl-carrier-protein] reductase, encoded by Manes.08G046300
39. a stearoyl-[acp] + H2O => stearate + a soluble [acyl-carrier protein] + H+ (EC 3.1.2.14; RXN-9548)
   no enzyme is linked to this step in the database
40. stearate + coenzyme A + ATP => stearoyl-CoA + AMP + diphosphate (EC 6.2.1.3; RXN-16380)
   enzyme: long-chain-fatty-acid--CoA ligase, encoded by Manes.15G006200, Manes.15G006100, Manes.13G135800, Manes.12G098900, Manes.10G130400, Manes.S001600, Manes.18G076900, Manes.17G097400, Manes.15G026900, Manes.13G060600, Manes.13G010800, Manes.12G010100, Manes.11G037400, Manes.09G167400, Manes.05G012700, Manes.03G180700, Manes.02G162800, Manes.02G010300, Manes.01G230600
[oleate biosynthesis I (plants)]
41. a stearoyl-[acp] + 2 reduced ferredoxin [iron-sulfur] cluster + dioxygen + 2 H+ => an oleoyl-[acp] + 2 oxidized ferredoxin [iron-sulfur] cluster + 2 H2O (EC 1.14.19.2; RXN-7903)
   enzyme: stearoyl-[acyl-carrier-protein] 9-desaturase, encoded by Manes.02G175000, Manes.04G034900, Manes.04G037800, Manes.04G050900, Manes.11G128500, Manes.12G001500, Manes.13G000500
42. an oleoyl-[acp] + H2O => a soluble [acyl-carrier protein] + oleate + H+ (EC 3.1.2.14; 3.1.2.14-RXN)
   enzyme: Oleoyl-[acyl-carrier-protein] hydrolase, encoded by Manes.06G063300, Manes.11G051500, Manes.11G051700, Manes.11G051800, Manes.12G047000, Manes.13G049100, Manes.14G049100, Manes.14G109400, Manes.14G147400, Manes.16G064400, Manes.S047300
43. oleate + coenzyme A + ATP => oleoyl-CoA + AMP + diphosphate (EC 6.2.1.3; RXN-9644)
   enzyme: acyl-CoA synthetase, encoded by Manes.S001600, Manes.18G076900, Manes.17G097400, Manes.15G026900, Manes.13G060600, Manes.09G167400, Manes.05G012700, Manes.03G180700, Manes.02G162800, Manes.02G010300, Manes.01G230600
   enzyme: long-chain-fatty-acid--CoA ligase, encoded by Manes.13G010800, Manes.12G010100, Manes.11G037400, Manes.15G006200, Manes.15G006100, Manes.13G135800, Manes.12G098900, Manes.10G130400

Genes (52): Manes.18G127700, Manes.01G076900, Manes.02G036200, Manes.S080800, Manes.S061800, Manes.13G015500, Manes.12G014900, Manes.07G028700, Manes.06G025500, Manes.01G139400, Manes.15G102700, Manes.08G046300, Manes.07G033800, Manes.15G120000, Manes.15G006200, Manes.15G006100, Manes.13G135800, Manes.12G098900, Manes.10G130400, Manes.S001600, Manes.18G076900, Manes.17G097400, Manes.15G026900, Manes.13G060600, Manes.13G010800, Manes.12G010100, Manes.11G037400, Manes.09G167400, Manes.05G012700, Manes.03G180700, Manes.02G162800, Manes.02G010300, Manes.01G230600, Manes.16G091400, Manes.02G175000, Manes.04G034900, Manes.04G037800, Manes.04G050900, Manes.11G128500, Manes.12G001500, Manes.13G000500, Manes.06G063300, Manes.11G051500, Manes.11G051700, Manes.11G051800, Manes.12G047000, Manes.13G049100, Manes.14G049100, Manes.14G109400, Manes.14G147400, Manes.16G064400, Manes.S047300

Identifier: PWY-5156
Pathway class: Fatty Acid Biosynthesis
Sub-pathways: palmitate biosynthesis II (bacteria and plants); stearate biosynthesis II (bacteria and plants); oleate biosynthesis I (plants); fatty acid biosynthesis initiation I
Evidence in the reference record: computational

Summary (from the reference record of this pathway):
Fatty acid biosynthesis in plants mainly occurs in plastids, although mitochondria are also capable to synthesize fatty acids[PMID 14660674]. The active sites for fatty acid biosynthesis are photosynthetic leaf mesophyll cells, seeds, and oil-accumulating fruits. In plants, the initial condensation of an acetyl group and a malonyl group to give rise to acetoacetyl-ACP is carried out by the condensing enzyme isoform KAS III. The enzyme specifically uses the substrates acetyl-CoA and malonyl-ACP. There is no evidence for the existence, or physiological significance if exists, of a bacterial version of the initial condensation reaction, which utilizes acetyl-ACP and malonyl-ACP[PMID 12624762]. Acetoacetyl-ACP (a beta-ketoacyl-ACP) then enters the elongation cycle, composed of four reactions. One cycle extends the chain length of an acyl-ACP by two carbon units using malonyl-ACP as the carbon donor. The condensing enzyme isoforms KASI and KASII are responsible for elongation steps from C4 to C16, and from C16 to C18, respectively. Unlike their bacterial counterparts, plants KAS I and KAS II do not accept unsaturated acyl-ACP substrates. In most plants, the primary products of the fatty acid elongation cycle are 16:0-ACP and 18:0-ACP. The first double bond is then introduced to 18:0-ACP by delta9 18:0-ACP desaturase, which is ubiquitous to all plants. Additional double bonds are inserted to oleate and palmitate after they are incorporated into lipids (glycolipid desaturation, phospholipid desaturation). Plants also contain very long-chain fatty acids (chain length larger than 18). The additional chain elongation occurs via the very long chain fatty acid biosynthesis pathway (very long chain fatty acid biosynthesis I) located in the ER. Free fatty acids are released from acyl-ACPs and are exported out of plastids.
